# Lipid metabolism > lipid degradation > sphingolipid degradation > ceramidase activities > neutral ceramidase (NCER)

Organism: Helianthus annuus
Source: MapMan bin assignment (PLAZA 5.0)

Genes assigned to this bin (4):
HanXRQChr01g0015891, HanXRQChr13g0407131, HanXRQChr14g0427531, HanXRQChr05g0135581

Identifier: 5.7.5.2.1
Parent bin: Lipid metabolism > lipid degradation > sphingolipid degradation > ceramidase activities
